One subsystem of Path2Models BMID000000141085, a genome-scale metabolic model of Emericella nidulans (strain FGSC A4 / ATCC 38163 / CBS 112.46 / NRRL 194 / M139): 3 reactions and 3 genes.
The model assigns no subsystems; reactions are grouped by the KEGG pathway of their KEGG reaction, so a group may be only a fragment of its pathway. Arrows are two-way because the pipeline did not curate directions.

- 3-methyl-2-oxobutanoate + L-glutamate ⇌ L-valine zwitterion + 2-oxoglutarate in the intracellular. L-Valine:2-oxoglutarate aminotransferase (EC 2.6.1.42, 2.6.1.6), encoded by AN0385_2 or AN4323_2 or AN7876_2.
- 2-oxoglutarate + L-isoleucine zwitterion ⇌ (S)-3-methyl-2-oxovalerate + L-glutamate in the intracellular. L-Isoleucine:2-oxoglutarate aminotransferase (EC 2.6.1.42, 2.6.1.67), encoded by AN0385_2 or AN4323_2 or AN7876_2.
- 4-methyl-2-oxopentanoate + L-glutamate ⇌ L-leucine zwitterion + 2-oxoglutarate in the intracellular. L-Leucine:2-oxoglutarate aminotransferase (EC 2.6.1.42, 2.6.1.6, 2.6.1.67), encoded by AN0385_2 or AN4323_2 or AN7876_2.

Genes: AN0385_2, AN4323_2, AN7876_2

Subsystem: Glucosinolate biosynthesis